# Monobactam biosynthesis - Catenovulum adriaticum
KEGG pathway catt00261
Organism: Catenovulum adriaticum (Prokaryotes > Bacteria > other Gammaproteobacteria > Catenovulum)
The steps and any description are KEGG's general ones. This genome's genes are matched to them by orthology.
Class: Metabolism > Biosynthesis of other secondary metabolites

Reactions
L-Aspartate => 4-Phospho-L-aspartate. ATP + L-Aspartate <=> ADP + 4-Phospho-L-aspartate (R00480, EC 2.7.2.4). Catalysed by aspartate kinase: OLW01_11980, lysC (OLW01_09720); bifunctional aspartokinase / homoserine dehydrogenase 1: thrA (OLW01_04525).
Sulfate => Adenylyl sulfate. ATP + Sulfate <=> Diphosphate + Adenylyl sulfate (R00529, EC 2.7.7.4). Catalysed by sulfate adenylyltransferase subunit 1: cysN (OLW01_02315); sulfate adenylyltransferase subunit 2: cysD (OLW01_02305).
Pyruvate + L-Aspartate 4-semialdehyde => (2S,4S)-4-Hydroxy-2,3,4,5-tetrahydrodipicolinate. L-Aspartate 4-semialdehyde + Pyruvate <=> (2S,4S)-4-Hydroxy-2,3,4,5-tetrahydrodipicolinate + H2O (R10147, EC 4.3.3.7). Catalysed by 4-hydroxy-tetrahydrodipicolinate synthase: dapA (OLW01_09905).
(2S,4S)-4-Hydroxy-2,3,4,5-tetrahydrodipicolinate => 2,3,4,5-Tetrahydrodipicolinate. 2,3,4,5-Tetrahydrodipicolinate + NAD+ + H2O <=> (2S,4S)-4-Hydroxy-2,3,4,5-tetrahydrodipicolinate + NADH + H+ (R04198, EC 1.17.1.8). Catalysed by 4-hydroxy-tetrahydrodipicolinate reductase: dapB (OLW01_03165).
(2S,4S)-4-Hydroxy-2,3,4,5-tetrahydrodipicolinate => 2,3,4,5-Tetrahydrodipicolinate. 2,3,4,5-Tetrahydrodipicolinate + NADP+ + H2O <=> (2S,4S)-4-Hydroxy-2,3,4,5-tetrahydrodipicolinate + NADPH + H+ (R04199, EC 1.17.1.8). Catalysed by 4-hydroxy-tetrahydrodipicolinate reductase: dapB.

Other genes on the map
asd (OLW01_09690): aspartate-semialdehyde dehydrogenase [K00133; EC 1.2.1.11]
